Organism: Limnohabitans curvus. Proteins placed by automatic annotation (unreviewed entries).

Sub-pathway: acetoacetate from (S)-3-hydroxy-3-methylglutaryl-CoA
Step 1 of 1: hydroxymethylglutaryl-CoA lyase (EC 4.1.3.4). Genes: B9Z44_05470 (A0A315ES66)
  (3S)-3-hydroxy-3-methylglutaryl-CoA = acetoacetate + acetyl-CoA [RHEA:24404]

Pathway: (S)-3-hydroxy-3-methylglutaryl-CoA degradation (metabolic intermediate metabolism) in Limnohabitans curvus.
